Organism: Desmodus rotundus. Proteins placed by automatic annotation (unreviewed entries).

Sub-pathway: XMP from IMP
Step 1 of 1: IMP dehydrogenase (EC 1.1.1.205). Genes: K9IU51, K9J363
  IMP + NAD(+) + H2O = XMP + NADH + H(+) [RHEA:11708]

Pathway: XMP biosynthesis via de novo pathway (purine metabolism) in Desmodus rotundus.
